Tetrahydrofolate biosynthesis in Spirosoma foliorum

Class: Cofactor biosynthesis. Proteins placed by automatic annotation (unreviewed entries).

Sub-pathway: 2-amino-4-hydroxy-6-hydroxymethyl-7,8-dihydropteridine diphosphate from 7,8-dihydroneopterin triphosphate
Step 3 of 4: dihydroneopterin aldolase (EC 4.1.2.25). Genes: folB (H3H32_32950, A0A7G5GUW8)
  7,8-dihydroneopterin = 6-hydroxymethyl-7,8-dihydropterin + glycolaldehyde [RHEA:10540]

Sub-pathway: 5,6,7,8-tetrahydrofolate from 7,8-dihydrofolate
Step 1 of 1: dihydrofolate reductase (EC 1.5.1.3). Genes: H3H32_05170 (A0A7G5GZP7)
  (6S)-5,6,7,8-tetrahydrofolate + NADP(+) = 7,8-dihydrofolate + NADPH + H(+) [RHEA:15009]

Not placed at a step:
Other members. Genes: folK (H3H32_00040, A0A7G5GWX3)
